Lysosome - Streptomyces atratus
KEGG pathway sata04142
Organism: Streptomyces atratus (Prokaryotes > Bacteria > Actinomycetota > Streptomyces)
Projected from a reference pathway through KEGG orthologs, so not all of it need apply to this organism.
Only part of this genome's gene assignments is listed here.
Class: Cellular Processes > Transport and catabolism

Genes
C5746_14385: hyaluronidase [K01197; EC 3.2.1.35]
C5746_37420: beta-N-acetylhexosaminidase [K01197; EC 3.2.1.35]
C5746_39255: beta-N-acetylglucosaminidase [K01197; EC 3.2.1.35]
C5746_11980: hypothetical protein [K01206; EC 3.2.1.51]
C5746_32580: alpha-L-fucosidase [K01206; EC 3.2.1.51]
C5746_32740: alpha-L-fucosidase [K01206; EC 3.2.1.51]
C5746_34695: alpha-L-fucosidase [K01206; EC 3.2.1.51]
C5746_11975: hypothetical protein [K12373; EC 3.2.1.52]
C5746_15080: beta-N-acetylhexosaminidase [K12373; EC 3.2.1.52]
C5746_16115: beta-N-acetylhexosaminidase [K12373; EC 3.2.1.52]
C5746_25565: beta-N-acetylglucosaminidase [K12373; EC 3.2.1.52]
C5746_00195: serine/threonine protein phosphatase [K13444; EC 1.8.3.7]
C5746_43040: serine/threonine protein phosphatase [K13444; EC 1.8.3.7]
